One subsystem of AGORA2 Virgibacillus massiliensis MGYG HGUT 01470, a genome-scale metabolic model of Virgibacillus massiliensis MGYG HGUT 01470, version 2.01: 21 reactions and 9 genes.

1. S-adenosylmethione:2-demthylmenaquinone methyltransferase (menaquinone 8)
   2-Demethylmenaquinone 8 + S-Adenosyl-L-methionine → S-Adenosyl-L-homocysteine + H+ + Menaquinone 8  (cytosol)
   Genes: Virgibacillus_massiliensis_MGYG_HGUT_01470__.RAST.CDS.3619

2. 2-heptaprenyl-1,4-naphthoquinone methyltransferase (EC 2.1.1.163), EC 2.1.1.-
   S-Adenosyl-L-methionine + Demethylphylloquinone ⇌ S-Adenosyl-L-homocysteine + H+ + phylloquinone  (cytosol)
   Genes: Virgibacillus_massiliensis_MGYG_HGUT_01470__.RAST.CDS.3619

3. Chorismate pyruvate lyase, EC 4.1.3.40
   chorismate → 4-hydroxybenzoate + Pyruvate  (cytosol)

4. Hydroxybenzoate octaprenyltransferase, EC 2.5.1.39
   4-hydroxybenzoate + all-trans-Octaprenyl diphosphate → 3-Octaprenyl-4-hydroxybenzoate + Diphosphate  (cytosol)

5. Octaprenyl-hydroxybenzoate decarboxylase, EC 4.1.1.-
   3-Octaprenyl-4-hydroxybenzoate + H+ → 2-Octaprenylphenol + CO2  (cytosol)

6. R04987, EC 1.14.13.-
   2-Octaprenylphenol + H+ + NADPH + O2 → 2-Octaprenyl-6-hydroxyphenol + H2O + NADP+  (cytosol)
   Genes: Virgibacillus_massiliensis_MGYG_HGUT_01470__.RAST.CDS.518

7. 2-octaprenyl-6-hydroxyphenol methylase, EC 2.1.1.222, 2.1.1.64
   2-Octaprenyl-6-hydroxyphenol + S-Adenosyl-L-methionine → 2-Octaprenyl-6-methoxyphenol + S-Adenosyl-L-homocysteine + H+  (cytosol)

8. 2-octaprenyl-6-methoxyphenol hydroxylase (anaerobic), EC 1.14.13.-
   2-Octaprenyl-6-methoxyphenol + 2 ATP + 3 H2O + NAD+ → 2-Octaprenyl-6-methoxy-1,4-benzoquinol + 2 ADP + 3 H+ + NADH + 2 phosphate  (cytosol)

9. 2-Octaprenyl-6-methoxy-benzoquinol methylase, EC 2.1.1.201
   2-Octaprenyl-6-methoxy-1,4-benzoquinol + S-Adenosyl-L-methionine → 2-Octaprenyl-3-methyl-6-methoxy- 1,4-benzoquinol + S-Adenosyl-L-homocysteine + H+  (cytosol)

10. 2-Octaprenyl-3-methyl-6-methoxy-1,4-benzoquinol hydroxylase (anaerobic), EC 1.14.13.-
   2-Octaprenyl-3-methyl-6-methoxy- 1,4-benzoquinol + 2 ATP + 3 H2O + NAD+ → 2-Octaprenyl-3-methyl-5-hydroxy-6-methoxy-1,4-benzoquinol + 2 ADP + 3 H+ + NADH + 2 phosphate  (cytosol)

11. 3-Dimethylubiquinonol 3-methyltransferase, EC 2.1.1.64
   2-Octaprenyl-3-methyl-5-hydroxy-6-methoxy-1,4-benzoquinol + S-Adenosyl-L-methionine → S-Adenosyl-L-homocysteine + H+ + Ubiquinol-8  (cytosol)

12. 2-Octaprenylphenol hydroxylase (anaerobic)
   2-Octaprenylphenol + 2 ATP + 3 H2O + NAD+ → 2-Octaprenyl-6-hydroxyphenol + 2 ADP + 3 H+ + NADH + 2 phosphate  (cytosol)

13. isochorismate synthase, EC 5.4.99.6
   chorismate ⇌ Isochorismate  (cytosol)
   Genes: Virgibacillus_massiliensis_MGYG_HGUT_01470__.RAST.CDS.1539 or Virgibacillus_massiliensis_MGYG_HGUT_01470__.RAST.CDS.1652 or Virgibacillus_massiliensis_MGYG_HGUT_01470__.RAST.CDS.1539

14. 2-succinyl-5-enolpyruvyl-6-hydroxy-3-cyclohexene-1-carboxylic-acid synthase, EC 2.2.1.9
   2-Oxoglutarate + H+ + Isochorismate → 2-Succinyl-5-enolpyruvyl-6-hydroxy-3-cyclohexene-1-carboxylate + CO2  (cytosol)
   Genes: Virgibacillus_massiliensis_MGYG_HGUT_01470__.RAST.CDS.1540

15. 2-succinyl-6-hydroxy-2,4-cyclohexadiene-1-carboxylate synthase, EC 4.2.99.20
   2-Succinyl-5-enolpyruvyl-6-hydroxy-3-cyclohexene-1-carboxylate → 2-Succinyl-6-hydroxy-2,4-cyclohexadiene-1-carboxylate + Pyruvate  (cytosol)
   Genes: Virgibacillus_massiliensis_MGYG_HGUT_01470__.RAST.CDS.1541

16. O-succinylbenzoate-CoA synthase, EC 4.2.1.-
   2-Succinyl-6-hydroxy-2,4-cyclohexadiene-1-carboxylate → H2O + o-Succinylbenzoate  (cytosol)
   Genes: Virgibacillus_massiliensis_MGYG_HGUT_01470__.RAST.CDS.1087

17. o-succinylbenzoate-CoA ligase, EC 6.2.1.26
   ATP + CoA + o-Succinylbenzoate → AMP + Diphosphate + O-Succinylbenzoyl-CoA  (cytosol)
   Genes: Virgibacillus_massiliensis_MGYG_HGUT_01470__.RAST.CDS.1543

18. 1,4-dihydroxy-2-naphthoyl-CoA synthase
   H+ + O-Succinylbenzoyl-CoA → 1,4-Dihydroxy-2-naphthoyl-CoA + H2O  (cytosol)
   Genes: Virgibacillus_massiliensis_MGYG_HGUT_01470__.RAST.CDS.1542

19. naphthoate synthase, EC 4.1.3.36
   O-Succinylbenzoyl-CoA → CoA + 1,4-Dihydroxy-2-naphthoate  (cytosol)
   Genes: Virgibacillus_massiliensis_MGYG_HGUT_01470__.RAST.CDS.1542

20. 1,4-dihydroxy-2-naphthoate octaprenyltransferase, EC 2.5.1.74
   1,4-Dihydroxy-2-naphthoate + H+ + all-trans-Octaprenyl diphosphate → 2-Demethylmenaquinol 8 + CO2 + Diphosphate  (cytosol)

21. S-adenosylmethione:2-demthylmenaquinole methyltransferase (menaquinone 8), EC 2.1.1.163
   2-Demethylmenaquinol 8 + S-Adenosyl-L-methionine → S-Adenosyl-L-homocysteine + H+ + Menaquinol 8  (cytosol)

Genes: Virgibacillus_massiliensis_MGYG_HGUT_01470__.RAST.CDS.3619, Virgibacillus_massiliensis_MGYG_HGUT_01470__.RAST.CDS.1542, Virgibacillus_massiliensis_MGYG_HGUT_01470__.RAST.CDS.1539, Virgibacillus_massiliensis_MGYG_HGUT_01470__.RAST.CDS.1652, Virgibacillus_massiliensis_MGYG_HGUT_01470__.RAST.CDS.518, Virgibacillus_massiliensis_MGYG_HGUT_01470__.RAST.CDS.1540, Virgibacillus_massiliensis_MGYG_HGUT_01470__.RAST.CDS.1541, Virgibacillus_massiliensis_MGYG_HGUT_01470__.RAST.CDS.1543, Virgibacillus_massiliensis_MGYG_HGUT_01470__.RAST.CDS.1087

Subsystem: Ubiquinone and other terpenoid-quinone biosynthesis